Lipopolysaccharide biosynthesis - Vibrio gazogenes
KEGG pathway vga00540
Organism: Vibrio gazogenes (Prokaryotes > Bacteria > other Gammaproteobacteria > Vibrio)
Derived from the reference map by orthology, which does not show that the pathway is active here.
Class: Metabolism > Glycan biosynthesis and metabolism

KDO2-lipid A biosynthesis, Raetz pathway, LpxL-LpxM type (module M00060, complete in this genome)
Step 1: UDP-N-acetyl-alpha-D-glucosamine => UDP-3-O-(3-hydroxytetradecanoyl)-N-acetylglucosamine. (3R)-3-Hydroxytetradecanoyl-[acyl-carrier protein] + UDP-N-acetyl-alpha-D-glucosamine <=> Acyl-carrier protein + UDP-3-O-(3-hydroxytetradecanoyl)-N-acetylglucosamine (R04567, EC 2.3.1.129). Catalysed by UDP-N-acetylglucosamine acyltransferase: BSQ33_04705.
Step 2: UDP-3-O-(3-hydroxytetradecanoyl)-N-acetylglucosamine => UDP-3-O-(3-hydroxytetradecanoyl)-D-glucosamine. UDP-3-O-(3-hydroxytetradecanoyl)-N-acetylglucosamine + H2O <=> UDP-3-O-(3-hydroxytetradecanoyl)-D-glucosamine + Acetate (R04587, EC 3.5.1.108). Catalysed by UDP-3-O-[3-hydroxymyristoyl] N-acetylglucosamine deacetylase: BSQ33_05265.
Step 3: UDP-3-O-(3-hydroxytetradecanoyl)-D-glucosamine => UDP-2,3-bis(3-hydroxytetradecanoyl)glucosamine. UDP-3-O-(3-hydroxytetradecanoyl)-D-glucosamine + (3R)-3-Hydroxytetradecanoyl-[acyl-carrier protein] <=> UDP-2,3-bis(3-hydroxytetradecanoyl)glucosamine + Acyl-carrier protein (R04550, EC 2.3.1.191). Catalysed by UDP-3-O-[3-hydroxymyristoyl] glucosamine N-acyltransferase: BSQ33_04715.
Step 4: UDP-2,3-bis(3-hydroxytetradecanoyl)glucosamine => Lipid X. UDP-2,3-bis(3-hydroxytetradecanoyl)glucosamine + H2O <=> UMP + Lipid X (R04549, EC 3.6.1.54). Catalysed by UDP-2,3-diacylglucosamine hydrolase: BSQ33_15130.
Step 5: UDP-2,3-bis(3-hydroxytetradecanoyl)glucosamine + Lipid X => Lipid A disaccharide. UDP-2,3-bis(3-hydroxytetradecanoyl)glucosamine + Lipid X <=> UDP + Lipid A disaccharide (R04606, EC 2.4.1.182). Catalysed by lipid-A-disaccharide synthase: BSQ33_04700.
Step 6: Lipid A disaccharide => 2,3,2'3'-Tetrakis(3-hydroxytetradecanoyl)-D-glucosaminyl-1,6-beta-D-glucosamine 1,4'-bisphosphate. ATP + Lipid A disaccharide <=> ADP + 2,3,2'3'-Tetrakis(3-hydroxytetradecanoyl)-D-glucosaminyl-1,6-beta-D-glucosamine 1,4'-bisphosphate (R04657, EC 2.7.1.130). Catalysed by tetraacyldisaccharide 4'-kinase: BSQ33_15040.
Step 7: 2,3,2'3'-Tetrakis(3-hydroxytetradecanoyl)-D-glucosaminyl-1,6-beta-D-glucosamine 1,4'-bisphosphate => 3-Deoxy-D-manno-octulosonyl-lipid IV(A). 2,3,2'3'-Tetrakis(3-hydroxytetradecanoyl)-D-glucosaminyl-1,6-beta-D-glucosamine 1,4'-bisphosphate + CMP-3-deoxy-D-manno-octulosonate <=> 3-Deoxy-D-manno-octulosonyl-lipid IV(A) + CMP (R04658, EC 2.4.99.12). Catalysed by 3-deoxy-D-manno-octulosonic-acid transferase: BSQ33_09735.
Step 8: 3-Deoxy-D-manno-octulosonyl-lipid IV(A) => KDO2-lipid IVA. 3-Deoxy-D-manno-octulosonyl-lipid IV(A) + CMP-3-deoxy-D-manno-octulosonate <=> KDO2-lipid IVA + CMP (R05074, EC 2.4.99.13). Catalysed by 3-deoxy-D-manno-octulosonic-acid transferase: BSQ33_09735.
Step 9: KDO2-lipid IVA => Lauroyl-KDO2-lipid IV(A). Dodecanoyl-[acyl-carrier protein] + KDO2-lipid IVA <=> Lauroyl-KDO2-lipid IV(A) + Acyl-carrier protein (R05146, EC 2.3.1.241). Catalysed by Kdo2-lipid IVA lauroyltransferase/acyltransferase: BSQ33_09655.
Step 10: Lauroyl-KDO2-lipid IV(A) => KDO2-lipid A. Tetradecanoyl-[acp] + Lauroyl-KDO2-lipid IV(A) <=> KDO2-lipid A + Acyl-carrier protein (R05075, EC 2.3.1.243). Catalysed by lauroyl-Kdo2-lipid IVA myristoyltransferase: BSQ33_09650.

Further reactions
* 1-Dephospho-KDO2-lipid A => 1-PEtN-KDO2-lipid A. Phosphatidylethanolamine + 1-Dephospho-KDO2-lipid A <=> Diacylglycerol + 1-PEtN-KDO2-lipid A (R12202, EC 2.7.8.43). Catalysed by lipid A ethanolaminephosphotransferase: BSQ33_18825, BSQ33_20530.
* 3-Deoxy-D-manno-octulosonyl-lipid IV(A) => 4-O-Phospho-alpha-Kdo-(2->6)-lipid IVA. 3-Deoxy-D-manno-octulosonyl-lipid IV(A) + ATP <=> 4-O-Phospho-alpha-Kdo-(2->6)-lipid IVA + ADP (R09767, EC 2.7.1.166). Catalysed by 3-deoxy-D-manno-octulosonic acid kinase: BSQ33_09720.
* (9Z)-Hexadec-9-enoyl-KDO2-lipid IV(A) => Palmitoleoyl-myristoyl-KDO2-lipid A. Tetradecanoyl-[acp] + (9Z)-Hexadec-9-enoyl-KDO2-lipid IV(A) <=> Palmitoleoyl-myristoyl-KDO2-lipid A + Acyl-carrier protein (R12197, EC 2.3.1.243). Catalysed by lauroyl-Kdo2-lipid IVA myristoyltransferase: BSQ33_09650.
* KDO2-lipid A => KDO2-lipid A 1-(2-aminoethyl diphosphate). Phosphatidylethanolamine + KDO2-lipid A <=> Diacylglycerol + KDO2-lipid A 1-(2-aminoethyl diphosphate) (R11555, EC 2.7.8.43). Catalysed by lipid A ethanolaminephosphotransferase: BSQ33_18825, BSQ33_20530.
* KDO2-lipid A 1-(2-aminoethyl diphosphate) => KDO2-lipid A 1,4'-bis(2-aminoethyl diphosphate). Phosphatidylethanolamine + KDO2-lipid A 1-(2-aminoethyl diphosphate) <=> Diacylglycerol + KDO2-lipid A 1,4'-bis(2-aminoethyl diphosphate) (R11557, EC 2.7.8.43). Catalysed by lipid A ethanolaminephosphotransferase: BSQ33_18825, BSQ33_20530.
* D-Arabinose 5-phosphate => 3-Deoxy-D-manno-octulosonate 8-phosphate. 3-Deoxy-D-manno-octulosonate 8-phosphate + Orthophosphate <=> Phosphoenolpyruvate + D-Arabinose 5-phosphate + H2O (R03254, EC 2.5.1.55). Catalysed by 2-dehydro-3-deoxyphosphooctonate aldolase (KDO 8-P synthase): BSQ33_04300.
* 3-Deoxy-D-manno-octulosonate 8-phosphate => 3-Deoxy-D-manno-octulosonate. 3-Deoxy-D-manno-octulosonate 8-phosphate + H2O <=> 3-Deoxy-D-manno-octulosonate + Orthophosphate (R03350, EC 3.1.3.45). Catalysed by 3-deoxy-D-manno-octulosonate 8-phosphate phosphatase (KDO 8-P phosphatase): BSQ33_10930.
* 3-Deoxy-D-manno-octulosonate => CMP-3-deoxy-D-manno-octulosonate. CTP + 3-Deoxy-D-manno-octulosonate <=> Diphosphate + CMP-3-deoxy-D-manno-octulosonate (R03351, EC 2.7.7.38). Catalysed by 3-deoxy-manno-octulosonate cytidylyltransferase (CMP-KDO synthetase): BSQ33_15050.
* Sedoheptulose 7-phosphate <=> D-glycero-beta-D-manno-Heptose 7-phosphate (R05645, EC 5.3.1.28). Catalysed by D-sedoheptulose 7-phosphate isomerase: BSQ33_04630.
* D-glycero-beta-D-manno-Heptose 7-phosphate => D-glycero-beta-D-manno-Heptose 1,7-bisphosphate. ATP + D-glycero-beta-D-manno-Heptose 7-phosphate <=> ADP + D-glycero-beta-D-manno-Heptose 1,7-bisphosphate (R05646, EC 2.7.1.167). Catalysed by D-beta-D-heptose 7-phosphate kinase / D-beta-D-heptose 1-phosphate adenosyltransferase: BSQ33_11425.
* D-glycero-beta-D-manno-Heptose 1,7-bisphosphate => D-glycero-beta-D-manno-Heptose 1-phosphate. D-glycero-beta-D-manno-Heptose 1,7-bisphosphate + H2O <=> D-glycero-beta-D-manno-Heptose 1-phosphate + Orthophosphate (R05647, EC 3.1.3.82). Catalysed by D-glycero-D-manno-heptose 1,7-bisphosphate phosphatase: BSQ33_13535.
* D-glycero-beta-D-manno-Heptose 1-phosphate => ADP-D-glycero-beta-D-manno-heptose. ATP + D-glycero-beta-D-manno-Heptose 1-phosphate <=> Diphosphate + ADP-D-glycero-beta-D-manno-heptose (R05644, EC 2.7.7.70). Catalysed by D-beta-D-heptose 7-phosphate kinase / D-beta-D-heptose 1-phosphate adenosyltransferase: BSQ33_11425.
* ADP-D-glycero-beta-D-manno-heptose <=> ADP-L-glycero-beta-D-manno-heptose (R05176, EC 5.1.3.20). Catalysed by ADP-L-glycero-D-manno-heptose 6-epimerase: BSQ33_09770.
* Sedoheptulose 7-phosphate <=> D-glycero-alpha-D-manno-Heptose 7-phosphate (R09769, EC 5.3.1.28). Catalysed by D-sedoheptulose 7-phosphate isomerase: BSQ33_04630.
* D-glycero-alpha-D-manno-Heptose 1,7-bisphosphate => D-glycero-alpha-D-manno-Heptose 1-phosphate. D-glycero-alpha-D-manno-Heptose 1,7-bisphosphate + H2O <=> D-glycero-alpha-D-manno-Heptose 1-phosphate + Orthophosphate (R09771, EC 3.1.3.83). Catalysed by D-glycero-D-manno-heptose 1,7-bisphosphate phosphatase: BSQ33_13535.
* Octadecanoyl-[acyl-carrier protein] + H. pylori KDO2-lipid IVA <=> Stearoyl-KDO2-lipid IVA + Acyl-carrier protein (R12193, EC 2.3.1.-). Catalysed by Kdo2-lipid IVA lauroyltransferase/acyltransferase: BSQ33_09655.
* D-Arabinose 5-phosphate <=> D-Ribulose 5-phosphate (R01530, EC 5.3.1.13). Catalysed by arabinose-5-phosphate isomerase: BSQ33_10935.
* 3-Deoxy-D-manno-octulosonyl-lipid IV(A) + CMP-3-deoxy-D-manno-octulosonate <=> Di[3-deoxy-D-manno-octulosonyl]-lipid IV(A) + CMP (R06285, EC 2.4.99.13). Catalysed by 3-deoxy-D-manno-octulosonic-acid transferase: BSQ33_09735.

Other genes on the map
* BSQ33_09755: lipopolysaccharide heptosyltransferase II [K02843; EC 2.4.99.24]
* BSQ33_09745: hypothetical protein [K02847; EC 2.4.99.26]

Modules complete in this genome
* KDO2-lipid A biosynthesis, Raetz pathway, LpxL-LpxM type (M00060)
